Thymidylate biosynthesis in Candidatus Nucleicultrix amoebiphila FS5

Genome GCF_002117145.1 (Alphaproteobacteria); 4 of 7 orthologous groups present.

- Dcd, dCTP deaminase (COG0717; EC 3.5.4.13): GQ61_RS00520 (WP_085783434.1, 191 aa)
  dCTP + H2O + H(+) = dUTP + NH4(+)
- Dut, dUTP pyrophosphatase (dUTPase) (COG0756; EC 3.6.1.23): GQ61_RS07650 (WP_085784763.1, 155 aa)
  dUTP + H2O = dUMP + diphosphate + H(+)
- ThyX, Thymidylate synthase, FAD-dependent (COG1351; EC 2.1.1.148): GQ61_RS02370 (WP_085783763.1, 321 aa)
  dUMP + (6R)-5,10-methylene-5,6,7,8-tetrahydrofolate + NADPH + H(+) = dTMP + (6S)-5,6,7,8-tetrahydrofolate + NADP(+)
- Tmk, Thymidylate kinase (COG0125; EC 2.7.4.9): GQ61_RS01785 (WP_085783655.1, 214 aa)
  dTMP + ATP = dTDP + ADP
Not found in this genome: NrdD (COG1328), Dut2 (COG4508), ThyA (COG0207)
